Glycerophospholipid metabolism in Myxococcus stipitatus DSM 14675

Class: Membrane lipid metabolism. Proteins placed by automatic annotation (unreviewed entries).

Member: glycerol-3-phosphate dehydrogenase [NAD(P)(+)] (EC 1.1.1.94); glycerol-3-phosphate dehydrogenase (NAD(+)) (EC 1.1.1.8). Genes: gpsA (MYSTI_01361, L7U8A3)
  sn-glycerol 3-phosphate + NAD(+) = dihydroxyacetone phosphate + NADH + H(+) [RHEA:11092]
  sn-glycerol 3-phosphate + NADP(+) = dihydroxyacetone phosphate + NADPH + H(+) [RHEA:11096]
